Cell cycle organisation > organelle division > plastid division > peptidoglycan system > UDP-N-acetylmuramic acid pentapeptide formation
Malus domestica, MapMan bin assignment (PLAZA 5.0)

Identifier: 13.6.1.8.2
Parent bin: Cell cycle organisation > organelle division > plastid division > peptidoglycan system
Child terms with annotated genes: Cell cycle organisation > organelle division > plastid division > peptidoglycan system > UDP-N-acetylmuramic acid pentapeptide formation > enzyme MurC (1); Cell cycle organisation > organelle division > plastid division > peptidoglycan system > UDP-N-acetylmuramic acid pentapeptide formation > enzyme MurD (1); Cell cycle organisation > organelle division > plastid division > peptidoglycan system > UDP-N-acetylmuramic acid pentapeptide formation > enzyme MurE (3); Cell cycle organisation > organelle division > plastid division > peptidoglycan system > UDP-N-acetylmuramic acid pentapeptide formation > enzyme MurF (1); Cell cycle organisation > organelle division > plastid division > peptidoglycan system > UDP-N-acetylmuramic acid pentapeptide formation > D-alanine:D-alanine ligase (DDL) (2)

Cell cycle organisation > organelle division > plastid division > peptidoglycan system > UDP-N-acetylmuramic acid pentapeptide formation > enzyme MurC (1):
MD01G1208200

Cell cycle organisation > organelle division > plastid division > peptidoglycan system > UDP-N-acetylmuramic acid pentapeptide formation > enzyme MurD (1):
- MD12G1063100

Cell cycle organisation > organelle division > plastid division > peptidoglycan system > UDP-N-acetylmuramic acid pentapeptide formation > enzyme MurE (3):
- MD06G1085100
- MD14G1106300
- MD14G1106200

Cell cycle organisation > organelle division > plastid division > peptidoglycan system > UDP-N-acetylmuramic acid pentapeptide formation > enzyme MurF (1):
- MD13G1002800

Cell cycle organisation > organelle division > plastid division > peptidoglycan system > UDP-N-acetylmuramic acid pentapeptide formation > D-alanine:D-alanine ligase (DDL) (2):
- MD04G1168900
- MD12G1182400
